Organism: Mus musculus (translated from human by orthology)
Modification: phosphorylation

Substrates and sites (the sources may list a subunit or partner of the modifying enzyme):
1. Akt1: Ser473 [SIGNOR; PMID 21159657]

Enzyme: Ptpa
Protein name: Serine/threonine-protein phosphatase 2A activator